Organism: Thiothrix nivea DSM 5205. Proteins placed by automatic annotation (unreviewed entries).

Sub-pathway: glycolate from 2-phosphoglycolate
Step 1 of 1: phosphoglycolate phosphatase (EC 3.1.3.18). Genes: Thini_3915 (A0A656HMZ4)
  2-phosphoglycolate + H2O = glycolate + phosphate [RHEA:14369]

Pathway: glycolate biosynthesis (organic acid metabolism) in Thiothrix nivea DSM 5205.
